Protein modification > phosphorylation > protein serine/threonine phosphatase superfamily > PPP Fe-Zn-dependent phosphatase families > PP4-class phosphatase complex
Dioscorea dumetorum, MapMan bin assignment (PLAZA 5.0)

Identifier: 18.4.25.1.3
Parent bin: Protein modification > phosphorylation > protein serine/threonine phosphatase superfamily > PPP Fe-Zn-dependent phosphatase families
Child terms with annotated genes: Protein modification > phosphorylation > protein serine/threonine phosphatase superfamily > PPP Fe-Zn-dependent phosphatase families > PP4-class phosphatase complex > catalytic component PP4c (1); Protein modification > phosphorylation > protein serine/threonine phosphatase superfamily > PPP Fe-Zn-dependent phosphatase families > PP4-class phosphatase complex > regulatory component PP4R2L (1); Protein modification > phosphorylation > protein serine/threonine phosphatase superfamily > PPP Fe-Zn-dependent phosphatase families > PP4-class phosphatase complex > regulatory component PP4R3 (2)

Protein modification > phosphorylation > protein serine/threonine phosphatase superfamily > PPP Fe-Zn-dependent phosphatase families > PP4-class phosphatase complex > catalytic component PP4c (1):
- DDU501G0024

Protein modification > phosphorylation > protein serine/threonine phosphatase superfamily > PPP Fe-Zn-dependent phosphatase families > PP4-class phosphatase complex > regulatory component PP4R2L (1):
DDU524G0530

Protein modification > phosphorylation > protein serine/threonine phosphatase superfamily > PPP Fe-Zn-dependent phosphatase families > PP4-class phosphatase complex > regulatory component PP4R3 (2):
DDU256G0172, DDU524G0514
